5-phospho-alpha-D-ribose 1-diphosphate biosynthesis in Actinokineospora cianjurensis

Class: Metabolic intermediate biosynthesis. Proteins placed by automatic annotation (unreviewed entries).

Sub-pathway: 5-phospho-alpha-D-ribose 1-diphosphate from D-ribose 5-phosphate (route I)
Step 1 of 1: ribose-phosphate diphosphokinase (EC 2.7.6.1). Genes: prs (CLV68_0015, A0A421B581)
  D-ribose 5-phosphate + ATP = 5-phospho-alpha-D-ribose 1-diphosphate + AMP + H(+) [RHEA:15609]
